cob(II)yrinate a,c-diamide biosynthesis I (early cobalt insertion) in Chondrus crispus
Subsystem of ccrgem Chondrus 1.3, a genome-scale metabolic model of Chondrus crispus. It holds 3 reactions and 2 genes.

1. sirohydrochlorin cobalt-lyase (4.99.1.3-RXN)
   Co2+ + sirohydrochlorin -> cobalt-sirohydrochlorin + 2 H+  (cytosol)
   Genes: CHC_T00007728001_1

2. S-adenosyl-L-methionine:uroporphyrinogen-III C-methyltransferase (UROPORIIIMETHYLTRANSA-RXN)
   uroporphyrinogen-III + S-adenosyl-L-methionine -> precorrin-1 + H+ + S-adenosyl-L-homocysteine  (cytosol)
   Genes: CHC_T00000927001_1

3. S-adenosyl-L-methionine:precorrin-1 C-methyltransferase (RXN-8675)
   precorrin-1 + S-adenosyl-L-methionine -> S-adenosyl-L-homocysteine + precorrin-2  (cytosol)
   Genes: CHC_T00000927001_1